Pathway: O-Antigen nucleotide sugar biosynthesis - Helianthus annuus (common sunflower)
KEGG pathway han00541
Organism: Helianthus annuus (common sunflower) (Eukaryotes > Plants > Eudicots > Daisy family)
Derived from the reference map by orthology, which does not show that the pathway is active here.
Class: Metabolism > Glycan biosynthesis and metabolism

UDP-L-Rha biosynthesis, UDP-Glc => UDP-L-Rha (module M01021, complete in this genome)
1) UDP-glucose => UDP-4-dehydro-6-deoxy-D-glucose. UDP-glucose <=> UDP-4-dehydro-6-deoxy-D-glucose + H2O (R00293, EC 4.2.1.76). Catalysed by UDP-glucose 4,6-dehydratase: 110897518, 110912925, 110929428, 110938605.
2) UDP-4-dehydro-6-deoxy-D-glucose <=> UDP-4-keto-rhamnose (R08704, EC 1.1.1.-, 5.1.3.-). Catalysed by 3,5-epimerase/4-reductase: 110899608, 110922166, 110930432.
3) UDP-4-keto-rhamnose => UDP-L-rhamnose. UDP-4-keto-rhamnose + NADPH + H+ <=> UDP-L-rhamnose + NADP+ (R08705, EC 1.1.1.-). Catalysed by 3,5-epimerase/4-reductase: 110899608, 110922166, 110930432.

GDP-L-Fuc biosynthesis, GDP-Man => GDP-L-Fuc (module M01016, complete in this genome)
1) GDP-mannose => GDP-4-dehydro-6-deoxy-D-mannose. GDP-mannose <=> GDP-4-dehydro-6-deoxy-D-mannose + H2O (R00888, EC 4.2.1.47). Catalysed by GDPmannose 4,6-dehydratase: 110889491.
2) GDP-4-dehydro-6-deoxy-D-mannose => GDP-L-fucose. GDP-L-fucose + NADP+ <=> GDP-4-dehydro-6-deoxy-D-mannose + NADPH + H+ (R05692, EC 1.1.1.271). Catalysed by GDP-L-fucose synthase: 110864803, 110910521.

CMP-KDO biosynthesis, ribulose-5P => CMP-KDO (module M00063, partly present)
1) D-Ribulose 5-phosphate <=> D-Arabinose 5-phosphate. D-Arabinose 5-phosphate <=> D-Ribulose 5-phosphate (R01530, EC 5.3.1.13). Catalysed by arabinose-5-phosphate isomerase: 110926426.
2) D-Arabinose 5-phosphate => 3-Deoxy-D-manno-octulosonate 8-phosphate. 3-Deoxy-D-manno-octulosonate 8-phosphate + Orthophosphate <=> Phosphoenolpyruvate + D-Arabinose 5-phosphate + H2O (R03254, EC 2.5.1.55). Catalysed by 2-dehydro-3-deoxyphosphooctonate aldolase (KDO 8-P synthase): 110904014.
3) 3-Deoxy-D-manno-octulosonate 8-phosphate => 3-Deoxy-D-manno-octulosonate. Reaction R03350. No gene is listed for this step.
4) 3-Deoxy-D-manno-octulosonate => CMP-3-deoxy-D-manno-octulosonate. CTP + 3-Deoxy-D-manno-octulosonate <=> Diphosphate + CMP-3-deoxy-D-manno-octulosonate (R03351, EC 2.7.7.38). Catalysed by 3-deoxy-manno-octulosonate cytidylyltransferase (CMP-KDO synthetase): 110889643.

Further reactions
  UDP-glucose => UDP-glucuronate. UDP-glucose + H2O + 2 NAD+ <=> UDP-glucuronate + 2 NADH + 2 H+ (R00286, EC 1.1.1.22). Catalysed by UDPglucose 6-dehydrogenase: 110903910, 110911055, 110917291, 110921944, 110936167, 118480454, 118484944.
  D-Mannose 1-phosphate <=> GDP-mannose. GTP + D-Mannose 1-phosphate <=> Diphosphate + GDP-mannose (R00885, EC 2.7.7.13). Catalysed by mannose-1-phosphate guanylyltransferase: 110868868, 110877712, 110879258, 110879772, 110886497, 110913000, 110935880.
  Ferricytochrome b5 => Ferrocytochrome b5. NADH + 2 Ferricytochrome b5 <=> NAD+ + 2 Ferrocytochrome b5 + H+ (R00100, EC 1.6.2.2). Catalysed by cytochrome-b5 reductase: 110865438, 110893857, 110895413, 110898829, 110938009.
  D-Glucose 1-phosphate <=> UDP-glucose. UTP + D-Glucose 1-phosphate <=> Diphosphate + UDP-glucose (R00289, EC 2.7.7.64, 2.7.7.9). Catalysed by UTP--glucose-1-phosphate uridylyltransferase: 110911839, 110915603, 110937310; UDP-sugar pyrophosphorylase: 110904244, 110927044; UTP---glucose-1-phosphate uridylyltransferase: 110868992.
  N-Acetyl-alpha-D-glucosamine 1-phosphate => UDP-N-acetyl-alpha-D-glucosamine. UTP + N-Acetyl-alpha-D-glucosamine 1-phosphate <=> Diphosphate + UDP-N-acetyl-alpha-D-glucosamine (R00416, EC 2.7.7.23). Catalysed by UDP-N-acetylglucosamine/UDP-N-acetylgalactosamine diphosphorylase: 110908912, 110911933.

Compounds on the reference map, across all species
UDP-glucose; UDP-N-acetyl-alpha-D-glucosamine; GDP-mannose; D-Glucose 1-phosphate; CMP-N-acetylneuraminate; UDP-glucuronate; D-Ribulose 5-phosphate; UDP-N-acetyl-D-galactosamine; N-Acetylneuraminate; D-Mannose 6-phosphate; GDP-L-fucose; CDP-glucose; D-Mannose 1-phosphate; N-Acetyl-D-mannosamine; dTDP-4-dehydro-beta-L-rhamnose; dTDP-glucose; Ferricytochrome b5; Ferrocytochrome b5; D-Arabinose 5-phosphate; UDP-N-acetyl-D-mannosamine; 3-Deoxy-D-manno-octulosonate; CDP-4-dehydro-6-deoxy-D-glucose; GDP-4-dehydro-6-deoxy-D-mannose; CDP-abequose; UDP-L-rhamnose; UDP-L-iduronate; GDP-6-deoxy-D-talose; GDP-6-deoxy-D-mannose; dTDP-6-deoxy-beta-L-talose; dTDP-L-rhamnose; N-Glycoloyl-neuraminate; CDP-3,6-dideoxy-D-glucose; CDP-3,6-dideoxy-D-mannose; CMP-N-glycoloylneuraminate; UDP-4-dehydro-6-deoxy-D-glucose; CMP-3-deoxy-D-manno-octulosonate; N-Acetyl-D-mannosamine 6-phosphate; dTDP-4-amino-4,6-dideoxy-D-glucose; CDP-4-dehydro-3,6-dideoxy-D-glucose; dTDP-4-amino-4,6-dideoxy-D-galactose; 3-Deoxy-D-manno-octulosonate 8-phosphate; N-Acetyl-alpha-D-glucosamine 1-phosphate; UDP-N-acetyl-2-amino-2-deoxy-D-glucuronate; UDP-2-acetamido-4-dehydro-2,6-dideoxyglucose; UDP-2-acetamido-4-amino-2,4,6-trideoxy-alpha-D-glucose; Sedoheptulose 7-phosphate; dTDP-4-acetamido-4,6-dideoxy-D-glucose; UDP-N-acetyl-D-mannosaminouronate; N-Acetylneuraminate 9-phosphate; ADP-D-glycero-beta-D-manno-heptose; ADP-L-glycero-beta-D-manno-heptose; dTDP-D-fucose; D-glycero-beta-D-manno-Heptose 7-phosphate; D-glycero-beta-D-manno-Heptose 1-phosphate; D-glycero-beta-D-manno-Heptose 1,7-bisphosphate; dTDP-4-oxo-6-deoxy-D-glucose; dTDP-3-oxo-6-deoxy-D-glucose; dTDP-3-amino-3,6-dideoxy-D-glucose; UDP-N-acetyl-D-galactosaminuronic acid; UDP-L-Ara4N; UDP-L-Ara4FN; UDP-L-Ara4O; Undecaprenyl phosphate alpha-L-Ara4FN; Undecaprenyl phosphate alpha-L-Ara4N; CDP-4-dehydro-3,6-dideoxy-D-glucose epimer; CDP-ascarylose; UDP-4-keto-rhamnose; UDP-2,3-diacetamido-2,3-dideoxy-alpha-D-glucuronate; UDP-2,3-diacetamido-2,3-dideoxy-alpha-D-mannuronate; UDP-2-acetamido-2,6-dideoxy-beta-L-arabino-hexos-4-ulose; D-glycero-alpha-D-manno-Heptose 7-phosphate; D-glycero-alpha-D-manno-Heptose 1,7-bisphosphate; D-glycero-alpha-D-manno-Heptose 1-phosphate; GDP-D-glycero-alpha-D-manno-heptose; dTDP-3-amino-3,6-dideoxy-alpha-D-galactopyranose; dTDP-3-dehydro-6-deoxy-alpha-D-galactopyranose; UDP-4-amino-4,6-dideoxy-N-acetyl-beta-L-altrosamine; UDP-2,4-bis(acetamido)-2,4,6-trideoxy-beta-L-altropyranose; 2,4-Bis(acetamido)-2,4,6-trideoxy-beta-L-altropyranose; Pseudaminic acid; CMP-pseudaminic acid; dTDP-3-acetamido-3,6-dideoxy-alpha-D-galactopyranose; UDP-N,N'-diacetylbacillosamine; UDP-2-acetamido-3-amino-2,3-dideoxy-alpha-D-glucuronate; UDP-2-acetamido-2-deoxy-alpha-D-ribo-hex-3-uluronate; dTDP-4-acetamido-4,6-dideoxy-alpha-D-galactose; N,N'-Diacetyllegionaminate; CMP-N,N'-diacetyllegionaminate; 2,4-Diacetamido-2,4,6-trideoxy-D-mannopyranose; GDP-4-dehydro-3,6-dideoxy-alpha-D-mannose; GDP-beta-L-colitose; GDP-4-amino-4,6-dideoxy-alpha-D-mannose; GDP-4-acetamido-4,6-dideoxy-alpha-D-mannose; dTDP-alpha-D-fucofuranose; UDP-2-acetamido-2,6-dideoxy-beta-L-talose; UDP-2-acetamido-2,6-dideoxy-beta-L-lyxo-4-hexulose; UDP-N-acetyl-beta-L-fucosamine; 3-Deoxy-D-glycero-D-galacto-non-2-ulopyranosonate; 3-Deoxy-D-glycero-D-galacto-non-2-ulopyranosonate 9-phosphate; CMP-3-deoxy-D-glycero-D-galacto-non-2-ulopyranosonate; UDP-2-acetamido-2-deoxy-alpha-D-galacturonamide; UDP-2,3-dideoxy-2-acetamido-3-acetamidino-alpha-D-mannuronic acid; UDP-2-acetamido-4-(D-alanylamino)-2,4,6-trideoxy-alpha-D-glucopyranose; UDP-2-acetamido-4-(D-alanylamino)-2,4,6-trideoxy-alpha-D-mannopyranose; 2-Acetamido-4-(D-alanylamino)-2,4,6-trideoxy-D-mannopyranose; 5-N-Acetyl-7-N-(D-alanyl)-legionaminic acid; CMP-5-N-acetyl-7-N-(D-alanyl)-legionaminic acid; UDP-2,4-diacetamido-2,4,6-trideoxy-beta-L-idose; UDP-2,4-diacetamido-2,4,6-trideoxy-beta-L-gulose; 2,4-Diacetamido-2,4,6-trideoxy-beta-L-gulose; 5,7-Diacetamido-3,5,7,9-tetradeoxy-L-glycero-D-galacto-non-2-ulosonic acid; CMP-5,7-diacetamido-3,5,7,9-tetradeoxy-L-glycero-D-galacto-non-2-ulosonic acid; dTDP-3-acetamido-3,6-dideoxy-alpha-D-glucose; UDP-2-acetamido-2,6-dideoxy-alpha-D-galactose; UDP-2-acetamido-2,6-dideoxy-alpha-D-glucose; UDP-2,6-dideoxy-2-acetamidino-beta-L-galactose; UDP-4-amino-4,6-dideoxy-N-acetyl-beta-L-idosamine; GDP-N-formyl-alpha-D-perosamine; UDP-2-acetamido-4-amino-2,4,6-trideoxy-D-galactose; UDP-2-acetamido-2-deoxy-L-altruronic acid; UDP-N-acetyl-alpha-D-xylosamine; UDP-yelosamine

Modules complete in this genome
  GDP-L-Fuc biosynthesis, GDP-Man => GDP-L-Fuc (M01016)
  UDP-L-Rha biosynthesis, UDP-Glc => UDP-L-Rha (M01021)

Related pathways
  Pentose phosphate pathway; Fructose and mannose metabolism; Amino sugar and nucleotide sugar metabolism; Lipopolysaccharide biosynthesis
